One subsystem of Saccharomyces_eubayanus (Yeast-Species-GEMs, models), a genome-scale metabolic model of Saccharomyces eubayanus: 35 reactions and 29 genes.

1. acetyl-CoA C-acetyltransferase, EC 2.3.1.9
   2 acetyl-CoA <=> acetoacetyl-CoA + CoA  (cytoplasm)
   Genes: A0A0L8RA19_SACEU
   MetaNetX MNXR95194

2. catalase, EC 1.11.1.6
   2 hydrogen peroxide => 2 H2O + oxygen  (cytoplasm)
   Genes: A0A0L8RK92_SACEU
   MetaNetX MNXR96455

3. catalase, EC 1.11.1.6
   2 hydrogen peroxide => 2 H2O + oxygen  (peroxisome)
   Genes: A0A0L8RPJ1_SACEU
   MetaNetX MNXR96455

4. citrate to cis-aconitate(3-), cytoplasmic, EC 4.2.1.3
   citrate <=> cis-aconitate + H2O  (cytoplasm)
   Genes: A0A0L8REX6_SACEU or A0A0L8RGC2_SACEU
   KEGG R01325; MetaNetX MNXR95386

5. cis-aconitate(3-) to isocitrate, EC 4.2.1.3
   cis-aconitate + H2O <=> isocitrate  (cytoplasm)
   Genes: A0A0L8REX6_SACEU or A0A0L8RGC2_SACEU
   MetaNetX MNXR95387

6. isocitrate lyase, EC 4.1.3.1, 4.1.3.30
   isocitrate => glyoxylate + succinate  (cytoplasm)
   Genes: A0A0L8RLI1_SACEU
   KEGG R00479; MetaNetX MNXR100789

7. alanine glyoxylate aminotransferase, EC 2.6.1.44
   glyoxylate + L-alanine => L-glycine + pyruvate  (cytoplasm)
   Genes: A0A0L8RKW9_SACEU
   KEGG R00369; MetaNetX MNXR95618

8. glycine hydroxymethyltransferase, EC 2.1.2.1
   L-serine + THF <=> 5,10-methylenetetrahydrofolate + H2O + L-glycine  (cytoplasm)
   Genes: A0A0L8REY7_SACEU or A0A0L8RM77_SACEU
   KEGG R00945; MetaNetX MNXR100142

9. malate synthase, EC 2.3.3.9
   acetyl-CoA + glyoxylate + H2O => (S)-malate + CoA + H+  (cytoplasm)
   Genes: A0A0L8RHT4_SACEU or A0A0L8RHJ1_SACEU
   KEGG R00472; MetaNetX MNXR101347

10. malate dehydrogenase, cytoplasmic, EC 1.1.1.37
   (S)-malate + NAD <=> H+ + NADH + oxaloacetate  (cytoplasm)
   Genes: A0A0L8RHN1_SACEU
   KEGG R00342; MetaNetX MNXR101439

11. glutamine synthetase, EC 6.3.1.2
   ammonium + ATP + L-glutamate => ADP + H+ + L-glutamine + phosphate  (cytoplasm)
   Genes: A0A0L8RA64_SACEU
   MetaNetX MNXR100024

12. glycine hydroxymethyltransferase, EC 2.1.2.1
   L-serine + THF <=> 5,10-methylenetetrahydrofolate + H2O + L-glycine  (mitochondrion)
   Genes: A0A0L8REY7_SACEU or A0A0L8RM77_SACEU
   KEGG R00945; MetaNetX MNXR100142

13. glycine cleavage system, EC 1.4.4.2, 1.8.1.4, 2.1.2.10
   L-glycine + NAD + THF => 5,10-methylenetetrahydrofolate + ammonium + CO2 + NADH  (mitochondrion)
   Genes: A0A0L8RPE1_SACEU and A0A0L8RNY4_SACEU and A0A0L8RKX5_SACEU and A0A0L8RDK2_SACEU

14. glycine-cleavage complex (lipoamide), EC 1.4.4.2, 1.8.1.4, 2.1.2.10
   H+ + L-glycine + lipoamide => CO2 + S(8)-aminomethyldihydrolipoamide  (mitochondrion)
   Genes: A0A0L8RPE1_SACEU and A0A0L8RNY4_SACEU and A0A0L8RKX5_SACEU and A0A0L8RDK2_SACEU
   MetaNetX MNXR100065

15. glycine-cleavage system (lipoamide), EC 1.4.4.2, 1.8.1.4, 2.1.2.10
   S(8)-aminomethyldihydrolipoamide + THF => 5,10-methylenetetrahydrofolate + ammonium + dihydrolipoamide  (mitochondrion)
   Genes: A0A0L8RPE1_SACEU and A0A0L8RNY4_SACEU and A0A0L8RKX5_SACEU and A0A0L8RDK2_SACEU

16. glycine-cleavage complex (lipoamide), EC 1.2.4.2, 1.4.4.2, 1.8.1.4, 2.1.2.10, 2.3.1.61
   dihydrolipoamide + NAD => H+ + lipoamide + NADH  (mitochondrion)
   Genes: (A0A0L8RPE1_SACEU and A0A0L8RNY4_SACEU and A0A0L8RKX5_SACEU and A0A0L8RDK2_SACEU) or (A0A0L8RN57_SACEU and A0A0L8RKX5_SACEU and A0A0L8RH29_SACEU)
   KEGG R01698; MetaNetX MNXR100066

17. oxoglutarate dehydrogenase (lipoamide), EC 1.2.4.2, 1.8.1.4, 2.3.1.61
   2-oxoglutarate + H+ + lipoamide => CO2 + S(8)-succinyldihydrolipoamide  (mitochondrion)
   Genes: A0A0L8RN57_SACEU and A0A0L8RKX5_SACEU and A0A0L8RH29_SACEU
   MetaNetX MNXR95657

18. oxoglutarate dehydrogenase (dihydrolipoamide S-succinyltransferase), EC 1.2.4.2, 1.8.1.4, 2.3.1.61
   CoA + S(8)-succinyldihydrolipoamide => dihydrolipoamide + succinyl-CoA  (mitochondrion)
   Genes: A0A0L8RN57_SACEU and A0A0L8RKX5_SACEU and A0A0L8RH29_SACEU
   MetaNetX MNXR95656

19. glycine-cleavage complex (lipoylprotein), EC 1.4.4.2, 1.8.1.4, 2.1.2.10
   H+ + L-glycine + lipoylprotein => CO2 + S(8)-aminomethyldihydrolipoylprotein  (mitochondrion)
   Genes: A0A0L8RPE1_SACEU and A0A0L8RNY4_SACEU and A0A0L8RKX5_SACEU and A0A0L8RDK2_SACEU
   KEGG R03425; MetaNetX MNXR100067

20. glycine-cleavage complex (lipoylprotein), EC 1.4.4.2, 1.8.1.4, 2.1.2.10
   S(8)-aminomethyldihydrolipoylprotein + THF => 5,10-methylenetetrahydrofolate + ammonium + dihydrolipoylprotein  (mitochondrion)
   Genes: A0A0L8RPE1_SACEU and A0A0L8RNY4_SACEU and A0A0L8RKX5_SACEU and A0A0L8RDK2_SACEU

21. glycine-cleavage complex (lipoylprotein), EC 1.4.4.2, 1.8.1.4, 2.1.2.10
   dihydrolipoylprotein + NAD => H+ + lipoylprotein + NADH  (mitochondrion)
   Genes: A0A0L8RPE1_SACEU and A0A0L8RNY4_SACEU and A0A0L8RKX5_SACEU and A0A0L8RDK2_SACEU
   KEGG R03815; MetaNetX MNXR100069

22. malate dehydrogenase, EC 1.1.1.37
   (S)-malate + NAD <=> H+ + NADH + oxaloacetate  (mitochondrion)
   Genes: A0A0L8RFN6_SACEU
   KEGG R00342; MetaNetX MNXR101439

23. 2-methylcitrate synthase, EC 2.3.3.1
   H2O + oxaloacetate + propionyl-CoA => 2-methylcitrate + CoA + H+  (mitochondrion)
   Genes: A0A0L8RAV3_SACEU
   KEGG R00931; MetaNetX MNXR101417

24. citrate synthase, EC 2.3.3.1
   acetyl-CoA + H2O + oxaloacetate => citrate + CoA + H+  (mitochondrion)
   Genes: A0A0L8RMK6_SACEU or A0A0L8RAV3_SACEU or A0A0L8RMK6_SACEU
   MetaNetX MNXR96920

25. citrate to cis-aconitate(3-), EC 4.2.1.3
   citrate <=> cis-aconitate + H2O  (mitochondrion)
   Genes: A0A0L8REX6_SACEU or A0A0L8RGC2_SACEU
   KEGG R01325; MetaNetX MNXR95386

26. cis-aconitate(3-) to isocitrate, EC 4.2.1.3
   cis-aconitate + H2O <=> isocitrate  (mitochondrion)
   Genes: A0A0L8REX6_SACEU or A0A0L8RGC2_SACEU
   KEGG R01900; MetaNetX MNXR95387

27. malate synthase, EC 2.3.3.9
   acetyl-CoA + glyoxylate + H2O => (S)-malate + CoA + H+  (peroxisome)
   Genes: A0A0L8RHT4_SACEU or A0A0L8RHJ1_SACEU
   KEGG R00472; MetaNetX MNXR101347

28. malate dehydrogenase, peroxisomal, EC 1.1.1.37
   (S)-malate + NAD <=> H+ + NADH + oxaloacetate  (peroxisome)
   Genes: A0A0L8RMA9_SACEU
   KEGG R00342; MetaNetX MNXR101439

29. citrate synthase, peroxisomal, EC 2.3.3.16
   acetyl-CoA + H2O + oxaloacetate => citrate + CoA + H+  (peroxisome)
   Genes: A0A0L8RMK6_SACEU or A0A0L8RMK6_SACEU
   MetaNetX MNXR96920

30. methylisocitrate lyase, EC 4.1.3.30
   (2S,3R)-3-hydroxybutane-1,2,3-tricarboxylic acid => pyruvate + succinate  (mitochondrion)
   Genes: A0A0L8RAV6_SACEU
   KEGG R00409; MetaNetX MNXR101415

31. pyruvate dehydrogenase, EC 1.2.4.1, 1.8.1.4, 2.3.1.12
   CoA + NAD + pyruvate => acetyl-CoA + CO2 + NADH  (mitochondrion)
   Genes: A0A0L8RMJ2_SACEU and A0A0L8RNA7_SACEU and A0A0L8RKX5_SACEU and A0A0L8RD00_SACEU
   KEGG R00209; MetaNetX MNXR102425

32. acetyl-CoA C-acetyltransferase, EC 2.3.1.9
   2 acetyl-CoA <=> acetoacetyl-CoA + CoA  (mitochondrion)
   Genes: A0A0L8RA19_SACEU
   MetaNetX MNXR95194

33. N-formyl-L-kynurenine amidohydrolase, EC 3.5.1.9
   H2O + N-formyl-L-kynurenine => formate + H+ + L-kynurenine  (cytoplasm)
   Genes: A0A0L8RP41_SACEU
   KEGG R01959; MetaNetX MNXR99596

34. formate dehydrogenase, EC 1.2.1.2
   formate + NAD => CO2 + NADH  (cytoplasm)
   Genes: A0A0L8RE00_SACEU
   KEGG R00519; MetaNetX MNXR99475

35. tetrahydrofolate aminomethyltransferase, EC 1.4.4.2, 1.8.1.4, 2.1.2.10
   5,10-methenyl-THF + H2O => 5-formyltetrahydrofolic acid + H+  (mitochondrion)
   Genes: A0A0L8RPE1_SACEU and A0A0L8RNY4_SACEU and A0A0L8RKX5_SACEU and A0A0L8RDK2_SACEU
   MetaNetX MNXR99614

Subsystem: Glyoxylate and dicarboxylate metabolism